ABC transporters - Streptomyces actuosus
KEGG pathway sact02010
Organism: Streptomyces actuosus (Prokaryotes > Bacteria > Actinomycetota > Streptomyces)
Derived from the reference map by orthology, which does not show that the pathway is active here.
Only part of this genome's gene assignments is listed here.
Class: Environmental Information Processing > Membrane transport

The ATP-binding cassette (ABC) transporters form one of the largest known protein families, and are widespread in bacteria, archaea, and eukaryotes. They couple ATP hydrolysis to active transport of a wide variety of substrates such as ions, sugars, lipids, sterols, peptides, proteins, and drugs. The structure of a prokaryotic ABC transporter usually consists of three components; typically two integral membrane proteins each having six transmembrane segments, two peripheral proteins that bind and hydrolyze ATP, and a periplasmic (or lipoprotein) substrate-binding protein. Many of the genes for the three components form operons as in fact observed in many bacterial and archaeal genomes. On the other hand, in a typical eukaryotic ABC transporter, the membrane spanning protein and the ATP-binding protein are fused, forming a multi-domain protein with the membrane-spanning domain (MSD) and the nucleotide-binding domain (NBD).

Interactions and regulation (reference wiring, genes placed by orthology)
* Orthophosphate is linked to the complex of DMT42_18325 [pstB] + pstA + pstC + pstS (relation type not given).
* Teichoic acid is linked to the complex of DMT42_15685 [tagH]/DMT42_32450 [tagH] + DMT42_15680 [tagG]/DMT42_32445 [tagG] (relation type not given).
* Taurine is linked to the complex of DMT42_20445 [tauB] + DMT42_20455 [tauC] + DMT42_20450 [tauA] (relation type not given).
* Alkanesulfonate is linked to the complex of DMT42_04265 [ssuB] group (DMT42_04265 [ssuB], DMT42_04790 [ssuB], DMT42_13645 [ssuB], DMT42_29055 [ssuB], DMT42_30050 [ssuB]) + DMT42_04260 [ssuC] group (DMT42_04260 [ssuC], DMT42_04785 [ssuC], DMT42_13640 [ssuC], DMT42_29060 [ssuC], DMT42_30045 [ssuC]) + DMT42_04255 [ssuA] group (DMT42_04255 [ssuA], DMT42_04795 [ssuA], DMT42_13635 [ssuA], DMT42_29065 [ssuA], DMT42_30055 [ssuA]) (relation type not given).
* Hemine is linked to the complex of DMT42_36350 [hrtA] + DMT42_36355 [hrtB] (relation type not given).
* Oleandomycin is linked to the complex of DMT42_11540 [oleC4] + DMT42_11545 [oleC5] (relation type not given).
* Spermidine/Putrescine is linked to the complex of DMT42_28240 [potA] + DMT42_28245 [potB] + DMT42_28250 [potC] + DMT42_28235 [potD] (relation type not given).
* Thiamine is linked to the complex of DMT42_28135 [thiQ] + DMT42_28130 [thiP] + DMT42_28125 [thiB] (relation type not given).
* Molybdate is linked to the complex of DMT42_05780 [modC] + modB + modA (relation type not given).
* L-Glutamate is linked to the complex of DMT42_28760 [gluA]/DMT42_31010 [gluA] + DMT42_28745 [gluD] + DMT42_28750 [gluC] + DMT42_28755 [gluB] (relation type not given).
* Maltose/Maltodextrin is linked to DMT42_07620 [msmX]/DMT42_17810 [msmX] (relation type not given).
* Betaine/Choline/L-Proline is linked to the complex of DMT42_07125 [proV]/DMT42_23995 [proV] + DMT42_07120 [proW]/DMT42_24000 [proW] + DMT42_24005 [proX] (relation type not given).
* Betaine/Choline/L-Proline is linked to the complex of DMT42_15325 [opuA]/DMT42_29790 [opuA] + DMT42_15320 [opuBD] group (DMT42_15320 [opuBD], DMT42_15330 [opuBD], DMT42_29795 [opuBD], DMT42_29800 [opuBD]) + DMT42_15335 [opuC]/DMT42_29805 [opuC] (relation type not given).
* Galactose oligosaccharide/Cyclomaltodextrin/Maltodextrin is linked to the complex of DMT42_07620 [msmX]/DMT42_17810 [msmX] + DMT42_11330 [ganQ] + DMT42_11335 [ganP] + DMT42_11340 [cycB] (relation type not given).
* L-Valine/L-Leucine/L-Isoleucine is linked to the complex of DMT42_07920 [livF]/DMT42_09445 [livF]/DMT42_35285 [livF] + DMT42_09440 [livG]/DMT42_35290 [livG] + DMT42_09435 [livM]/DMT42_35300 [livM] + DMT42_09430 [livH]/DMT42_35295 [livH] + DMT42_09425 [livK]/DMT42_17270 [livK] (relation type not given).
* Melibiose/Raffinose/Isomaltotriose is linked to DMT42_07620 [msmX]/DMT42_17810 [msmX] (relation type not given).
* Mannitol/D-Sorbitol is linked to the complex of DMT42_07620 [msmX]/DMT42_17810 [msmX] + DMT42_08790 [smoG] + DMT42_08785 [smoF] + DMT42_08780 [smoE] (relation type not given).
* D-Methionine is linked to the complex of DMT42_06775 [metN] + DMT42_06770 [metI] + DMT42_06765 [metQ] (relation type not given).
* Sucrose/Maltose/alpha,alpha-Trehalose is linked to the complex of DMT42_09005 [aglE]/DMT42_15625 [aglE] + DMT42_07620 [msmX]/DMT42_17810 [msmX] + DMT42_08995 [aglG]/DMT42_15635 [aglG] + DMT42_09000 [aglF]/DMT42_15630 [aglF] (relation type not given).
* Aldotetraouronic acid is linked to the complex of DMT42_28325 [lplC] + DMT42_28320 [lplB] + DMT42_28315 [lplA] (relation type not given).
* Oligopeptide is linked to the complex of DMT42_25425 [oppF] + DMT42_25420 [oppD] + DMT42_25415 [oppC] + DMT42_25410 [oppB] + DMT42_25405 [oppA] (relation type not given).
* alpha,alpha-Trehalose/Maltose is linked to DMT42_09015 [thuE]/DMT42_20265 [thuE] (relation type not given).
* N-Acetyl-D-glucosamine is linked to the complex of DMT42_29580 [ngcG] + DMT42_29575 [ngcF] + ngcE (relation type not given).
* Cellobiose is linked to the complex of DMT42_07620 [msmX]/DMT42_17810 [msmX] + DMT42_14795 [cebG] + DMT42_14790 [cebF] + DMT42_14785 [cebE] (relation type not given).
* Chitobiose is linked to the complex of DMT42_33555 [chiG] + DMT42_33550 [chiF] + DMT42_33545 [chiE] (relation type not given).
* alpha-1,5-L-Arabinobiose/alpha-1,5-L-Arabinotriose/alpha-1,5-L-Arabinotetraose is linked to DMT42_07620 [msmX]/DMT42_17810 [msmX] (relation type not given).
* Chitobiose is linked to the complex of DMT42_01890 [dasC]/DMT42_26085 [dasC] + DMT42_01895 [dasB]/DMT42_26080 [dasB] + DMT42_01900 [dasA]/DMT42_26075 [dasA]/DMT42_33765 [dasA] + DMT42_07620 [msmX]/DMT42_17810 [msmX] (relation type not given).
* Xylobiose is linked to the complex of DMT42_10700 [bxlG] + DMT42_10705 [bxlF] (relation type not given).
* Coelichelin/Fe-enterobactin is linked to the complex of DMT42_14645 [desE] + DMT42_08090 [fepD] + DMT42_08080 [fepC] + DMT42_08085 [fepG] (relation type not given).
* D-Glucose/D-Mannose is linked to DMT42_07620 [msmX]/DMT42_17810 [msmX] (relation type not given).
* Adenosine/Inosine/Uridine is linked to the complex of DMT42_24345 [bmpA] + DMT42_24360 [nupC] + DMT42_24350 [nupA] + DMT42_24355 [nupB] (relation type not given).
* Zinc cation is linked to the complex of DMT42_12895 [znuC] + DMT42_12900 [znuB] + DMT42_12890 [znuA] (relation type not given).
* D-Xylose is linked to the complex of DMT42_29595 [xylG] + DMT42_29600 [xylH] + DMT42_20785 [xylF]/DMT42_29590 [xylF] (relation type not given).
* AI-2/D-Ribose/D-Xylose is linked to the complex of DMT42_14410 [rbsA]/DMT42_31670 [rbsA] + DMT42_31675 [rbsC] + DMT42_14415 [rbsB]/DMT42_31680 [rbsB] (relation type not given).
* Cobalt ion is linked to the complex of cbiQ + DMT42_16655 [cbiM] + DMT42_16665 [cbiO] (relation type not given).
* Nickel is linked to the complex of cbiQ + DMT42_16655 [cbiM] + DMT42_16665 [cbiO] (relation type not given).
* Biotin is linked to DMT42_13625 [bioY] (relation type not given).
* D-Fructose is linked to the complex of DMT42_03440 [frcA] + DMT42_03435 [frcC] + DMT42_03430 [frcB] (relation type not given).
* D-Rhamnose is linked to the complex of DMT42_34585 [rhaT] + DMT42_34595 [rhaQ] + DMT42_34590 [rhaP] + rhaS (relation type not given).
* Biotin is linked to the complex of DMT42_12075 [ecfT] + DMT42_13625 [bioY] (relation type not given).

Genes
* DMT42_09440: ABC transporter ATP-binding protein [K01995]
* DMT42_35290: ABC transporter ATP-binding protein [K01995]
* DMT42_07920: ABC transporter [K01996]
* DMT42_09445: ABC transporter ATP-binding protein [K01996]
* DMT42_35285: ABC transporter ATP-binding protein [K01996]
* DMT42_09430: branched-chain amino acid ABC transporter permease [K01997]
* DMT42_35295: branched-chain amino acid ABC transporter permease [K01997]
* DMT42_09435: branched-chain amino acid ABC transporter permease [K01998]
* DMT42_35300: branched-chain amino acid ABC transporter permease [K01998]
* DMT42_09425: branched chain amino acid ABC transporter substrate-binding protein [K01999]
* DMT42_17270: hypothetical protein [K01999]
* DMT42_07125: glycine/betaine ABC transporter ATP-binding protein [K02000; EC 7.6.2.9]
* DMT42_23995: glycine/betaine ABC transporter ATP-binding protein [K02000; EC 7.6.2.9]
* DMT42_07120: glycine/betaine ABC transporter permease [K02001]
* DMT42_24000: glycine/betaine ABC transporter permease [K02001]
* DMT42_24005: glycine/betaine ABC transporter substrate-binding protein [K02002]
* DMT42_16665: cobalt ABC transporter ATP-binding protein [K02006]
* DMT42_16655: cobalt ABC transporter permease [K02007]
* cbiQ (DMT42_16660): cobalt ECF transporter T component CbiQ [K02008]
* DMT42_05780: ABC transporter ATP-binding protein [K02017; EC 7.3.2.5]
* modB (DMT42_05775): molybdate ABC transporter permease subunit [K02018]
* modA (DMT42_05770): molybdate ABC transporter substrate-binding protein [K02020]
* DMT42_18325: phosphate ABC transporter ATP-binding protein [K02036; EC 7.3.2.1]
* pstC (DMT42_18315): phosphate ABC transporter permease subunit PstC [K02037]
* pstA (DMT42_18320): phosphate ABC transporter permease PtsA [K02038]
* pstS (DMT42_18310): phosphate ABC transporter substrate-binding protein PstS [K02040]
* DMT42_28135: iron ABC transporter ATP-binding protein [K02062; EC 7.6.2.15]
* DMT42_28130: iron ABC transporter permease [K02063]
* DMT42_28125: thiamine ABC transporter substrate-binding protein [K02064]
* DMT42_06775: methionine ABC transporter ATP-binding protein [K02071]
* DMT42_06770: ABC transporter permease [K02072]
* DMT42_06765: metal ABC transporter substrate-binding protein [K02073]
* DMT42_13625: biotin transporter BioY [K03523]
* DMT42_15335: glycine/betaine ABC transporter substrate-binding protein [K05845]
* DMT42_29805: glycine/betaine ABC transporter substrate-binding protein [K05845]
* DMT42_15320: ABC transporter permease [K05846]
* DMT42_15330: permease [K05846]
* DMT42_29795: ABC transporter permease [K05846]
* DMT42_29800: ABC transporter permease [K05846]
* DMT42_15325: polyamine ABC transporter ATP-binding protein [K05847; EC 7.6.2.9]
* DMT42_29790: proline/glycine betaine ABC transporter ATP-binding protein [K05847; EC 7.6.2.9]
* DMT42_14425: D-ribose pyranase [K06726; EC 5.4.99.62]
* DMT42_24345: BMP family ABC transporter substrate-binding protein [K07335]
* DMT42_15680: ABC transporter [K09692]
* DMT42_32445: ABC transporter [K09692]
* DMT42_15685: teichoic acid ABC transporter ATP-binding protein [K09693; EC 7.5.2.4]
* DMT42_32450: teichoic acid ABC transporter ATP-binding protein [K09693; EC 7.5.2.4]
* DMT42_15585: cell division protein FtsX [K09811]
* ftsE (DMT42_15590): cell division ATP-binding protein FtsE [K09812]
* DMT42_36355: ABC transporter substrate-binding protein [K09813]
* DMT42_36350: ABC transporter ATP-binding protein [K09814; EC 7.6.2.-]
* DMT42_12890: zinc ABC transporter substrate-binding protein [K09815]
* DMT42_12900: ABC transporter [K09816]
* DMT42_12895: ABC transporter [K09817; EC 7.2.2.20]
* DMT42_28755: glutamate-binding protein [K10005]
* DMT42_28750: glutamate ABC transporter permease [K10006]
* DMT42_28745: amino acid ABC transporter permease [K10007]
* DMT42_28760: glutamate ABC transporter ATP-binding protein [K10008; EC 7.4.2.1]
* DMT42_31010: glutamate ABC transporter ATP-binding protein [K10008; EC 7.4.2.1]
* DMT42_07620: sugar ABC transporter ATP-binding protein [K10112; EC 7.5.2.-]
* DMT42_17810: sugar ABC transporter ATP-binding protein [K10112; EC 7.5.2.-]
* ngcE (DMT42_29570): carbohydrate ABC transporter, N-acetylglucosamine/diacetylchitobiose-binding protein [K10200]
* DMT42_29575: ABC transporter permease [K10201]
* DMT42_29580: sugar ABC transporter permease [K10202]
* DMT42_08780: sugar ABC transporter substrate-binding protein [K10227]
* DMT42_08785: sugar ABC transporter permease [K10228]
* DMT42_08790: sugar ABC transporter permease [K10229]
* DMT42_09005: sugar ABC transporter substrate-binding protein [K10232]
* DMT42_15625: sugar ABC transporter substrate-binding protein [K10232]
* DMT42_09000: ABC transporter permease [K10233]
* DMT42_15630: ABC transporter permease [K10233]
* DMT42_08995: sugar ABC transporter permease [K10234]
* DMT42_15635: sugar ABC transporter permease [K10234]
* DMT42_09015: ABC transporter substrate-binding protein [K10236]
* DMT42_20265: ABC transporter substrate-binding protein [K10236]
* DMT42_14785: sugar-binding protein [K10240]
* DMT42_14790: ABC transporter permease [K10241]
* DMT42_14795: sugar ABC transporter permease [K10242]
* DMT42_14415: transporter [K10439]
* DMT42_31680: sugar ABC transporter substrate-binding protein [K10439]
* DMT42_31675: ABC transporter [K10440]
* DMT42_14410: sugar ABC transporter ATP-binding protein [K10441; EC 7.5.2.7]
* DMT42_31670: sugar ABC transporter ATP-binding protein [K10441; EC 7.5.2.7]
* DMT42_20785: ABC transporter substrate-binding protein [K10543]
* DMT42_29590: ABC transporter substrate-binding protein [K10543]
* DMT42_29600: ABC transporter permease [K10544]
* DMT42_29595: sugar ABC transporter ATP-binding protein [K10545; EC 7.5.2.10]
* DMT42_00795: sugar ABC transporter substrate-binding protein [K10546]
* DMT42_12475: sugar ABC transporter substrate-binding protein [K10546]
* DMT42_00790: sugar ABC transporter permease [K10547]
* DMT42_12485: sugar ABC transporter permease [K10547]
* DMT42_12480: ABC transporter ATP-binding protein [K10548; EC 7.5.2.-]
* DMT42_03430: sugar ABC transporter [K10552]
* DMT42_03435: ABC transporter permease [K10553]
* DMT42_03440: sugar ABC transporter ATP-binding protein [K10554]
* rhaS (DMT42_34600): rhamnose ABC transporter substrate-binding protein [K10559]
* DMT42_34590: ATPase [K10560]
* DMT42_34595: ATPase [K10561]
* DMT42_34585: D-xylose ABC transporter ATP-binding protein [K10562; EC 7.5.2.-]
* DMT42_25425: peptide ABC transporter ATP-binding protein [K10823]
* DMT42_20445: ABC transporter [K10831; EC 7.6.2.7]
* DMT42_28235: ABC transporter substrate-binding protein [K11069]
* DMT42_28250: ABC transporter permease [K11070]
* DMT42_28245: ABC transporter permease [K11071]
* DMT42_28240: spermidine/putrescine ABC transporter ATP-binding protein [K11072; EC 7.6.2.11]
* DMT42_20450: ABC transporter substrate-binding protein [K15551]
* DMT42_20455: ABC transporter permease [K15552]
* DMT42_04255: ABC transporter substrate-binding protein [K15553]
* DMT42_04795: ABC transporter substrate-binding protein [K15553]
* DMT42_13635: ABC transporter substrate-binding protein [K15553]
* DMT42_29065: nitrate ABC transporter substrate-binding protein [K15553]
* DMT42_30055: sulfate ABC transporter substrate-binding protein [K15553]
* DMT42_04260: ABC transporter permease [K15554]
* DMT42_04785: ABC transporter permease [K15554]
* DMT42_13640: ABC transporter permease [K15554]
* DMT42_29060: ABC transporter permease [K15554]
* DMT42_30045: sulfate ABC transporter permease [K15554]
* DMT42_04265: ABC transporter ATP-binding protein [K15555; EC 7.6.2.14]
* DMT42_04790: sulfonate ABC transporter ATP-binding protein [K15555; EC 7.6.2.14]
* DMT42_13645: sulfonate ABC transporter ATP-binding protein [K15555; EC 7.6.2.14]
* DMT42_29055: mannosyltransferase [K15555; EC 7.6.2.14]
* DMT42_30050: sulfate ABC transporter ATP-binding protein [K15555; EC 7.6.2.14]
* DMT42_25405: peptide ABC transporter substrate-binding protein [K15580]
* DMT42_25410: ABC transporter permease [K15581]
* DMT42_25415: peptide ABC transporter permease [K15582]
* DMT42_25420: methionine ABC transporter ATP-binding protein [K15583]
* DMT42_11340: sugar ABC transporter substrate-binding protein [K15770]
* DMT42_11335: ABC transporter permease [K15771]
* DMT42_11330: ABC transporter permease [K15772]
* DMT42_19345: ABC transporter [K16014]
* DMT42_12075: cobalt ABC transporter permease [K16785]
* DMT42_33545: ABC transporter substrate-binding protein [K17244]
* DMT42_33550: ABC transporter permease [K17245]
* DMT42_33555: ABC transporter permease [K17246]
* DMT42_28315: Tat pathway signal sequence domain protein [K17318]
* DMT42_28320: polysaccharide ABC transporter ATP-binding protein [K17319]
* DMT42_28325: ABC transporter permease [K17320]
* DMT42_10705: ABC transporter [K17327]
* DMT42_10700: ABC transporter permease [K17328]
* DMT42_01900: sugar transporter [K17329]
* DMT42_26075: sugar ABC transporter substrate-binding protein [K17329]
* DMT42_33765: sugar transporter [K17329]
* DMT42_01895: sugar ABC transporter permease [K17330]
* DMT42_26080: sugar ABC transporter permease [K17330]
* DMT42_01890: sugar ABC transporter permease [K17331]
* DMT42_26085: sugar ABC transporter permease [K17331]
* DMT42_36610: antibiotic ABC transporter ATP-binding protein [K18230]
* DMT42_11540: daunorubicin/doxorubicin resistance ABC transporter ATP-binding protein DrrA [K18232]
* DMT42_11545: ABC transporter [K18233]
* DMT42_12690: multidrug ABC transporter ATP-binding protein [K18887]
* DMT42_12695: multidrug ABC transporter ATP-binding protein [K18888]
* DMT42_08090: iron ABC transporter permease [K23186]
* DMT42_08085: hypothetical protein [K23187]
* DMT42_08080: ABC transporter [K23188; EC 7.2.2.17, 7.2.2.-]
* DMT42_24355: sugar ABC transporter permease [K23535]
* DMT42_24360: ABC transporter permease [K23536]
* DMT42_24350: heme ABC transporter ATP-binding protein [K23537]
* DMT42_14645: ABC transporter substrate-binding protein [K25287]
